A KEGG organism pathway
Organism: Alcaligenes sp. NLF5-7 (Prokaryotes > Bacteria > Betaproteobacteria > Alcaligenes)
The steps and any description are KEGG's general ones. This genome's genes are matched to them by orthology.
Only part of this genome's gene assignments is listed here.

Reactions:
Anthraniloyl-CoA => 2-Methylquinolin-4-ol. Anthraniloyl-CoA + 2 Malonyl-CoA <=> 2-Methylquinolin-4-ol + 3 CO2 + 3 CoA (R12049, EC 2.3.1.-). Catalysed by acyl carrier protein: acpP (MID00_14300).

The pathway described above: Biosynthesis of various antibiotics - Alcaligenes sp. NLF5-7
KEGG pathway alcn00998
Class: Metabolism > Biosynthesis of other secondary metabolites
